MapMan bin: Protein biosynthesis > ribosome biogenesis > rRNA biosynthesis > post-transcriptional rRNA modification > pseudouridylation > H/ACA small nucleolar ribonucleoprotein (snoRNP) rRNA pseudouridylation complex > non-core component Nhp2/Naf1
Species: Setaria viridis
Database: MapMan bin assignment (PLAZA 5.0)
Identifier: 17.1.1.2.2.1.4
Parent bin: Protein biosynthesis > ribosome biogenesis > rRNA biosynthesis > post-transcriptional rRNA modification > pseudouridylation > H/ACA small nucleolar ribonucleoprotein (snoRNP) rRNA pseudouridylation complex

Genes assigned to this bin (1):
- LOC117848204 (uncharacterized LOC117848204)
